EMBL GEMs Xanthomonas oryzae pv oryzae PXO99A: Tyrosine, Tryptophan, and Phenylalanine Metabolism
Organism: Xanthomonas oryzae pv oryzae PXO99A
19 reactions and 21 genes.
The model file names no subsystems; reactions are grouped by the subsystem or pathway that their identifiers have in BiGG, VMH, KEGG or MetaCyc, so a group may be only a fragment of its pathway.

1. 3-deoxy-D-arabino-heptulosonate 7-phosphate synthetase, EC 2.5.1.54
   D-Erythrose 4-phosphate + H2O + Phosphoenolpyruvate → 2-Dehydro-3-deoxy-D-arabino-heptonate 7-phosphate + Phosphate  (cytosol)
   Genes: WP_011260598.1

2. 3-dehydroquinate synthase, EC 4.2.3.4
   2-Dehydro-3-deoxy-D-arabino-heptonate 7-phosphate → 3-Dehydroquinate + Phosphate  (cytosol)
   Genes: WP_011258068.1

3. 3-dehydroquinate dehydratase, irreversible, EC 4.2.1.10
   3-Dehydroquinate → 3-Dehydroshikimate + H2O  (cytosol)
   Genes: WP_011407485.1

4. Shikimate dehydrogenase, EC 1.1.1.282
   3-Dehydroshikimate + H+ + Nicotinamide adenine dinucleotide phosphate - reduced ⇌ Nicotinamide adenine dinucleotide phosphate + Shikimate  (cytosol)
   Genes: WP_011257342.1

5. Shikimate kinase, EC 2.7.1.71
   ATP + Shikimate → ADP + H+ + Shikimate 5-phosphate  (cytosol)
   Genes: WP_011258069.1

6. 3-phosphoshikimate 1-carboxyvinyltransferase, EC 2.5.1.19
   Phosphoenolpyruvate + Shikimate 5-phosphate ⇌ 5-O-(1-Carboxyvinyl)-3-phosphoshikimate + Phosphate  (cytosol)
   Genes: WP_011259050.1

7. Chorismate synthase, EC 4.2.3.5
   5-O-(1-Carboxyvinyl)-3-phosphoshikimate → Chorismate + Phosphate  (cytosol)
   Genes: WP_011259771.1

8. Anthranilate synthase, EC 4.1.3.27
   Chorismate + L-Glutamine → Anthranilate + L-Glutamate + H+ + Pyruvate  (cytosol)
   Genes: (WP_011409514.1 and WP_011409581.1) or (WP_011409581.1 and WP_012446050.1)

9. Anthranilate phosphoribosyltransferase, EC 2.4.2.18
   Anthranilate + 5-Phospho-alpha-D-ribose 1-diphosphate → Diphosphate + N-(5-Phospho-D-ribosyl)anthranilate  (cytosol)
   Genes: WP_011409580.1

10. Phosphoribosylanthranilate isomerase (irreversible), EC 5.3.1.24
   N-(5-Phospho-D-ribosyl)anthranilate → 1-(2-Carboxyphenylamino)-1-deoxy-D-ribulose 5-phosphate  (cytosol)
   Genes: WP_011259764.1

11. Indole-3-glycerol-phosphate synthase, EC 4.1.1.48
   1-(2-Carboxyphenylamino)-1-deoxy-D-ribulose 5-phosphate + H+ → C'-(3-Indolyl)-glycerol 3-phosphate + CO2 + H2O  (cytosol)
   Genes: WP_012443942.1

12. Tryptophan synthase (indoleglycerol phosphate), EC 4.2.1.20
   C'-(3-Indolyl)-glycerol 3-phosphate + L-Serine → Glyceraldehyde 3-phosphate + H2O + L-Tryptophan  (cytosol)
   Genes: WP_012445542.1 and WP_012445544.1

13. Tryptophan synthase (indoleglycerol phosphate), EC 4.2.1.20
   C'-(3-Indolyl)-glycerol 3-phosphate → Glyceraldehyde 3-phosphate + Indole  (cytosol)
   Genes: WP_012445542.1

14. Tryptophan synthase (indole), EC 4.2.1.20
   Indole + L-Serine → H2O + L-Tryptophan  (cytosol)
   Genes: WP_012445544.1

15. Phenylalanine transaminase, EC 2.6.1.9
   2-Oxoglutarate + L-Phenylalanine ⇌ L-Glutamate + Phenylpyruvate  (cytosol)
   Genes: WP_011257021.1 or WP_011259466.1 or WP_011408429.1

16. Tyrosine transaminase, EC 2.6.1.1, 2.6.1.5, 2.6.1.57
   2-Oxoglutarate + L-Tyrosine ⇌ 3-(4-Hydroxyphenyl)pyruvate + L-Glutamate  (cytosol)
   Genes: WP_011257021.1 or WP_011408429.1

17. Chorismate mutase, EC 5.4.99.5
   Chorismate → Prephenate  (cytosol)
   Genes: WP_011259051.1 or WP_011407578.1 or WP_011408356.1

18. Prephenate dehydrogenase, EC 1.3.1.12
   Nicotinamide adenine dinucleotide + Prephenate → 3-(4-Hydroxyphenyl)pyruvate + CO2 + Nicotinamide adenine dinucleotide - reduced  (cytosol)
   Genes: WP_011259050.1 or WP_011408356.1

19. Prephenate dehydratase, EC 4.2.1.91
   H+ + Prephenate → CO2 + H2O + Phenylpyruvate  (cytosol)
   Genes: WP_011259051.1

Genes: WP_011409580.1, WP_011409514.1, WP_011409581.1, WP_012446050.1, WP_011259051.1, WP_011407578.1, WP_011408356.1, WP_011259771.1, WP_011260598.1, WP_011258068.1, WP_011407485.1, WP_012443942.1, WP_011257021.1, WP_011259466.1, WP_011408429.1, WP_011259050.1, WP_011259764.1, WP_011257342.1, WP_011258069.1, WP_012445542.1, WP_012445544.1